Ascorbate and aldarate metabolism - Mycoplasmopsis pulmonis
KEGG pathway mpu00053
Organism: Mycoplasmopsis pulmonis (Prokaryotes > Bacteria > Mycoplasmatota > Mycoplasmopsis)
Derived from the reference map by orthology, which does not show that the pathway is active here.
Class: Metabolism > Carbohydrate metabolism

Ascorbate degradation, ascorbate => D-xylulose-5P (module M00550, partly present):
1) Ascorbate => L-Ascorbate 6-phosphate. Protein N(pi)-phospho-L-histidine + Ascorbate <=> Protein histidine + L-Ascorbate 6-phosphate (R07671, EC 2.7.1.194). Catalysed by ascorbate PTS system EIIA or EIIAB component: MYPU_5960; ascorbate PTS system EIIB component: MYPU_5950, MYPU_1980; ascorbate PTS system EIIC component: MYPU_1980, MYPU_5940.
2) L-Ascorbate 6-phosphate => 3-Dehydro-L-gulonate 6-phosphate. Reaction R07677. No gene is listed for this step.
3) 3-Dehydro-L-gulonate 6-phosphate => L-Xylulose 5-phosphate. 3-Dehydro-L-gulonate 6-phosphate + H+ <=> L-Xylulose 5-phosphate + CO2 (R07125, EC 4.1.1.85). Catalysed by 3-dehydro-L-gulonate-6-phosphate decarboxylase: MYPU_5970.
4) L-Xylulose 5-phosphate => L-Ribulose 5-phosphate. L-Ribulose 5-phosphate <=> L-Xylulose 5-phosphate (R03244, EC 5.1.3.22). Catalysed by L-ribulose-5-phosphate 3-epimerase: MYPU_5980.
5) L-Ribulose 5-phosphate <=> D-Xylulose 5-phosphate (R05850, EC 5.1.3.4). Catalysed by L-ribulose-5-phosphate 4-epimerase: MYPU_5990.

Compounds on the reference map, across all species:
Pyruvate; 2-Oxoglutarate; UDP-glucose; Ascorbate; GDP-mannose; myo-Inositol; UDP-glucuronate; D-Glucuronate; D-Xylulose 5-phosphate; L-Arabinose; D-Galacturonate; 2,5-Dioxopentanoate; L-Arabinonate; 3-Dehydro-L-gulonate; 5-Dehydro-4-deoxy-D-glucarate; 2-Dehydro-3-deoxy-L-arabinonate; L-Gulonate; D-Glucarate; D-Galactarate; L-Gulono-1,4-lactone; Monodehydroascorbate; L-Ribulose 5-phosphate; L-Arabinono-1,4-lactone; L-Galactono-1,4-lactone; 2-Hydroxy-3-oxopropanoate; Threonate; L-Galactose; GDP-L-galactose; D-Glucuronolactone; 3-Dehydro-L-threonate; L-xylo-Hexulonolactone; L-Xylulose 5-phosphate; 2-Dehydro-3-deoxy-D-glucarate; (4R,5S)-4,5,6-Trihydroxy-2,3-dioxohexanoate; D-Glucuronate 1-phosphate; L-Xylonate; L-Lyxonate; Dehydroascorbate; 3-Dehydro-L-gulonate 6-phosphate; L-Gulose; L-Gulose 1-phosphate; GDP-L-gulose; beta-L-Galactose 1-phosphate; L-Galactonate; L-Ascorbate 6-phosphate; D-Galactaro-1,5-lactone; D-Galactaro-1,4-lactone
